(R)-pantothenate biosynthesis in Leptospira brenneri

Class: Cofactor biosynthesis. Proteins placed by automatic annotation (unreviewed entries).

Sub-pathway: (R)-pantoate from 3-methyl-2-oxobutanoate
Step 1 of 2: 3-methyl-2-oxobutanoate hydroxymethyltransferase (EC 2.1.2.11). Genes: panB (EHQ30_07145, A0A2M9Y3Y2)
  (6R)-5,10-methylene-5,6,7,8-tetrahydrofolate + 3-methyl-2-oxobutanoate + H2O = 2-dehydropantoate + (6S)-5,6,7,8-tetrahydrofolate [RHEA:11824]

Sub-pathway: beta-alanine from L-aspartate
Step 1 of 1: aspartate 1-decarboxylase (EC 4.1.1.11). Genes: panD (EHQ30_00145, A0A2M9Y144)
  L-aspartate + H(+) = beta-alanine + CO2 [RHEA:19497]

Sub-pathway: (R)-pantothenate from (R)-pantoate and beta-alanine
Step 1 of 1: pantoate--beta-alanine ligase (AMP-forming) (EC 6.3.2.1). Genes: panC (EHQ30_16600, A0A2M9Y191)
  (R)-pantoate + beta-alanine + ATP = (R)-pantothenate + AMP + diphosphate + H(+) [RHEA:10912]
